MapMan bin: Phytohormone action > brassinosteroid > perception and signal transduction
Species: Malus domestica
Database: MapMan bin assignment (PLAZA 5.0)
Identifier: 11.3.2
Parent bin: Phytohormone action > brassinosteroid
Child terms with annotated genes: Phytohormone action > brassinosteroid > perception and signal transduction > receptor complex (24); Phytohormone action > brassinosteroid > perception and signal transduction > protein phosphatase (BSU/BSL) (4); Phytohormone action > brassinosteroid > perception and signal transduction > protein kinase (BIN2) (4); Phytohormone action > brassinosteroid > perception and signal transduction > transcription factor (BES/BZR) (8); Phytohormone action > brassinosteroid > perception and signal transduction > scaffold protein (TTL) (3)

Phytohormone action > brassinosteroid > perception and signal transduction > receptor complex (24):
- MD06G1082000
- MD10G1043100
- MD15G1412700
- MD03G1080800
- MD12G1156600
- MD07G1082900
- MD11G1047400
- MD06G1030500
- MD17G1003100
- MD11G1085000
- MD15G1084100
- MD08G1102600
- MD01G1056600
- MD03G1081000
- MD05G1131400
- MD10G1134600
- MD15G1413200
- MD03G1044500
- MD04G1142000
- MD08G1003600
- MD15G1336800
- MD08G1221700
- MD01G1014200
- MD13G1014800

Phytohormone action > brassinosteroid > perception and signal transduction > protein phosphatase (BSU/BSL) (4):
MD03G1156600, MD03G1274100, MD11G1174100, MD11G1296400

Phytohormone action > brassinosteroid > perception and signal transduction > protein kinase (BIN2) (4):
MD05G1297500 MD09G1236300 MD10G1277200 MD17G1265100

Phytohormone action > brassinosteroid > perception and signal transduction > transcription factor (BES/BZR) (8):
MD10G1274200 MD00G1007700 MD03G1246200 MD15G1031900 MD11G1267200 MD08G1035400 MD15G1267800 MD15G1267600

Phytohormone action > brassinosteroid > perception and signal transduction > scaffold protein (TTL) (3):
- MD09G1238500
- MD03G1241500
- MD11G1260800
